Bile acid biosynthesis in Cynoglossus semilaevis (part 1 of 2)
Subsystem of 244447 (GEMsforTrophicLevels), a genome-scale metabolic model of Cynoglossus semilaevis. It holds 230 reactions and 113 genes.

- cholesterol + H+ + NADPH + O2 -> 7alpha-hydroxycholesterol + H2O + NADP+ in the endoplasmic reticulum. HMR_1581 (EC 1.14.13.17), encoded by cyp7a1. PMID 1591235, 2106520, 7288293.
- 7alpha-hydroxycholesterol + NAD+ -> 7alpha-hydroxycholest-4-en-3-one + H+ + NADH in the endoplasmic reticulum. HMR_1584 (EC 1.1.1.181), encoded by hsd3b7.
- 7alpha-hydroxycholest-4-en-3-one + H+ + NADPH + O2 -> 7alpha,12alpha-dihydroxycholest-4-en-3-one + H2O + NADP+ in the endoplasmic reticulum. HMR_1589 (EC 1.14.13.95), encoded by LOC103396384. PMID 1591235, 6806291.
- 7alpha-hydroxycholest-4-en-3-one + H+ + NADH + O2 -> 7alpha,12alpha-dihydroxycholest-4-en-3-one + H2O + NAD+ in the endoplasmic reticulum. HMR_1590 (EC 1.14.13.95), encoded by LOC103396384.
- 25-hydroxycholesterol + NADP+ <-> 7alpha-hydroxycholest-4-en-3-one + H+ + NADPH in the endoplasmic reticulum. Cholest-5-Ene-3Beta, 7Alpha-Diol:NAD+ 3-Oxidoreductase Bile Acid Biosynthesis (EC 1.1.1.181), encoded by hsd3b7. PMID 12679481.
- 7alpha-hydroxycholesterol + NADP+ -> 7alpha-hydroxycholest-4-en-3-one + H+ + NADPH in the endoplasmic reticulum. HMR_1585 (EC 1.1.1.181), encoded by hsd3b7. PMID 12679481.
- 7alpha,12alpha-dihydroxycholest-4-en-3-one + H+ + NADPH -> 7alpha,12alpha-dihydroxy-5beta-cholestan-3-one + NADP+ in the cytosol. HMR_1595 (EC 1.3.1.3, 1.3.99.6), encoded by slc6a13. PMID 7508385.
- 7alpha,12alpha-dihydroxy-5beta-cholestan-3-one + H+ + NADH -> 5beta-cholestan-3alpha,7alpha,12alpha-triol + NAD+ in the cytosol. HMR_1598 (EC 1.1.1.50), encoded by LOC103379744 or akr1a1a or LOC103396032 or LOC103396033 or LOC103384179. PMID 1591235, 3459552.
- 5beta-cholestan-3alpha,7alpha,12alpha-triol + H+ + NADPH + O2 -> 5beta-cholestane-3alpha,7alpha,12alpha,26-tetrol + H2O + NADP+ in the cytosol. HMR_1604 (EC 1.14.13.15), encoded by LOC103380768. PMID 1591235, 271969, 4026854, 7077149.
- 5beta-cholestane-3alpha,7alpha,12alpha,26-tetrol + NAD+ -> 3alpha,7alpha,12alpha-trihydroxy-5beta-cholestan-26-al + H+ + NADH in the cytosol. HMR_1608 (EC 1.14.13.15), encoded by LOC103380768. PMID 1591235, 6338006.
- 3alpha,7alpha,12alpha-trihydroxy-5beta-cholestan-26-al + H2O + NAD+ -> 3alpha,7alpha,12alpha-trihydroxy-5beta-cholestanate + 2 H+ + NADH in the cytosol. HMR_1611 (EC 1.14.13.15), encoded by LOC103380768. PMID 1591235, 5723340, 5914340.
- H2O + NADP+ + 3alpha,7alpha,12alpha-trihydroxy-5beta-cholestan-27-al <-> 3alpha,7alpha,12alpha-trihydroxy-5beta-cholestanate + 2 H+ + NADPH in the cytosol. RE2626, no gene assigned. PMID 9210654, 9660774.
- 3alpha,7alpha,12alpha-trihydroxy-5beta-cholestanate + 2 H+ + NADH <-> H2O + NAD+ + 3alpha,7alpha,12alpha-trihydroxy-5beta-cholestan-27-al in the cytosol. Aldehyde Dehydrogenase (NAD+) (EC 1.2.1.3), encoded by LOC103398401 or aldh3a2a or aldh9a1b or ENSCSEG00000013193 or aldh3b4 or aldh3a2b. PMID 1591235.
- 5beta-cholestane-3alpha,7alpha,12alpha,27,27-pentaol <-> H2O + 3alpha,7alpha,12alpha-trihydroxy-5beta-cholestan-27-al in the cytosol. RE3252, no gene assigned. PMID 9210654, 9660774.
- 3alpha,7alpha,12alpha-trihydroxy-5beta-cholestan-26-al + H+ + NADH <-> 5beta-cholestane-3alpha,7alpha,12alpha,27-tetraol + NAD+ in the cytosol. HMR_1803 (EC 1.14.13.15), encoded by LOC103380768. PMID 9660774.
- 5beta-cholestane-3alpha,7alpha,12alpha,27-tetraol + H+ + NADPH + O2 -> 5beta-cholestane-3alpha,7alpha,12alpha,27,27-pentaol + H2O + NADP+ in the cytosol. HMR_1804 (EC 1.14.13.-), encoded by LOC103380768. PMID 9210654, 9660774.
- 5beta-cholestane-3alpha,7alpha,12alpha,26-tetrol + H+ + NADPH + O2 -> 5beta-cholestane-3alpha,7alpha,12alpha,27,27-pentaol + H2O + NADP+ in the cytosol. RE3251, no gene assigned. PMID 9210654, 9660774.
- 5beta-cholestan-3alpha,7alpha,12alpha-triol + H+ + NADPH + O2 -> H2O + NADP+ + 5beta-cholestane-3alpha,7alpha,12alpha,25-tetrol in the cytosol. Quinine 3-Monooxygenase (EC 1.14.13.67), no gene assigned. PMID 10706592, 11454857, 9931427.
- H+ + NADPH + O2 + 5beta-cholestane-3alpha,7alpha,12alpha,25-tetrol -> H2O + NADP+ + 5beta-cholestane-3alpha,7alpha,12alpha,23,25-pentol in the cytosol. Quinine 3-Monooxygenase (EC 1.14.13.67), no gene assigned. PMID 10706592, 11454857, 9931427.
- H+ + NADPH + O2 + 5beta-cholestane-3alpha,7alpha,12alpha,25-tetrol -> H2O + NADP+ + 5beta-cholestane-3alpha,7alpha,12alpha,24r,25-pentol in the cytosol. Quinine 3-Monooxygenase (EC 1.14.13.67), no gene assigned. PMID 10706592, 11454857, 9931427.
- H+ + NADPH + O2 + 5beta-cholestane-3alpha,7alpha,12alpha,25-tetrol -> H2O + NADP+ + 5beta-cholestane-3alpha,7alpha,12alpha,25,27-pentol in the cytosol. Quinine 3-Monooxygenase (EC 1.14.13.67), no gene assigned. PMID 10706592, 11454857, 9931427.
- 7alpha,12alpha-dihydroxy-5beta-cholestan-3-one + H+ + NADPH -> 5beta-cholestan-3alpha,7alpha,12alpha-triol + NADP+ in the cytosol. HMR_1599 (EC 1.1.1.50, 1.1.1.213), encoded by LOC103379744 or akr1a1a or LOC103396032 or LOC103396033 or LOC103384179. PMID 1591235, 3459552.
- 5beta-cholestan-3alpha,7alpha,12alpha-triol + H+ + NADPH + O2 -> 5beta-cholestane-3alpha,7alpha,12alpha,26-tetrol + H2O + NADP+ in the mitochondria. HMR_1605 (EC 1.14.13.15), encoded by LOC103380768. PMID 1708392, 2019602, 9660774.
- 5beta-cholestane-3alpha,7alpha,12alpha,26-tetrol + NAD+ -> 3alpha,7alpha,12alpha-trihydroxy-5beta-cholestan-26-al + H+ + NADH in the mitochondria. HMR_1609 (EC 1.14.13.15), encoded by LOC103380768.
- 3alpha,7alpha,12alpha-trihydroxy-5beta-cholestan-26-al + NADH + O2 -> 3alpha,7alpha,12alpha-trihydroxy-5beta-cholestanate + H2O + NAD+ in the mitochondria. HMR_1613 (EC 1.14.13.15), encoded by LOC103380768.
- 3alpha,7alpha,12alpha-trihydroxy-5beta-cholestan-27-al + H2O + NADP+ <-> 3alpha,7alpha,12alpha-trihydroxy-5beta-cholestanate + 2 H+ + NADPH in the mitochondria. RE2626M, encoded by LOC103380768. PMID 9210654, 9660774.
- 3alpha,7alpha,12alpha-trihydroxy-5beta-cholestanate + 2 H+ + NADH -> 3alpha,7alpha,12alpha-trihydroxy-5beta-cholestan-27-al + H2O + NAD+ in the mitochondria. Aldehyde Dehydrogenase (NAD+) (EC 1.2.1.3), encoded by aldh3a2a or LOC103388719 or aldh9a1b or aldh7a1 or aldh3a2b. PMID 1591235.
- 3alpha,7alpha,12alpha-trihydroxy-5beta-cholestan-27-al + H+ + NADH <-> 5beta-cholestane-3alpha,7alpha,12alpha,27-tetraol + NAD+ in the mitochondria. HMR_1806 (EC 1.14.13.15), encoded by LOC103380768. PMID 9660774.
- 5beta-cholestan-3alpha,7alpha,12alpha-triol + H+ + NADPH + O2 <-> 5beta-cholestane-3alpha,7alpha,12alpha,27-tetraol + H2O + NADP+ in the mitochondria. HMR_1802 (EC 1.14.13.-), encoded by LOC103380768. PMID 9660774, 9210654.
- 5beta-cholestane-3alpha,7alpha,12alpha,27-tetraol + H+ + NADPH + O2 -> 5beta-cholestane-3alpha,7alpha,12alpha,27,27-pentaol + H2O + NADP+ in the mitochondria. HMR_1805 (EC 1.14.13.-), encoded by LOC103380768. PMID 9210654, 9660774.
- 3alpha,7alpha,12alpha-trihydroxy-5beta-cholestan-27-al + H2O <-> 5beta-cholestane-3alpha,7alpha,12alpha,27,27-pentaol in the mitochondria. Cholestanetriol 26-Monooxygenase (EC 1.14.13.15), encoded by LOC103380768. PMID 9210654, 9660774.
- 5beta-cholestane-3alpha,7alpha,12alpha,26-tetrol + NAD+ <-> 3alpha,7alpha,12alpha-trihydroxy-5beta-cholestan-27-al + H+ + NADH in the mitochondria. RE2625M (EC 1.14.13.67), encoded by LOC103380768. PMID 9660774.
- 3alpha,7alpha,12alpha-trihydroxy-5beta-cholestan-26-al + NADPH + O2 -> 3alpha,7alpha,12alpha-trihydroxy-5beta-cholestanate + H2O + NADP+ in the mitochondria. HMR_1614 (EC 1.14.13.15), encoded by LOC103380768. PMID 1708392, 9660774.
- 5beta-cholestane-3alpha,7alpha,12alpha,26-tetrol + NADP+ -> 3alpha,7alpha,12alpha-trihydroxy-5beta-cholestan-26-al + H+ + NADPH in the mitochondria. HMR_1610 (EC 1.14.13.15), encoded by LOC103380768. PMID 1708392, 9660774.
- 5beta-cholestane-3alpha,7alpha,12alpha,26-tetrol + H+ + NADPH + O2 -> 5beta-cholestane-3alpha,7alpha,12alpha,27,27-pentaol + H2O + NADP+ in the mitochondria. RE3251, encoded by LOC103380768. PMID 9210654, 9660774.
- 25(R)THCA-CoA -> 25(S)THCA-CoA in the peroxisome. HMR_1632 (EC 5.1.99.4), encoded by amacr. PMID 11864182, 11060344, 10709654.
- 25(S)THCA-CoA + FADH2 + O2 -> 3alpha,7alpha,12alpha-trihydroxy-5beta-cholest-24-enoyl-CoA + FAD + 2 H2O in the peroxisome. HMR_1638 (EC 1.3.3.6, 1.17.99.-), encoded by acox1 or acox3.
- 3alpha,7alpha,12alpha-trihydroxy-5beta-cholest-24-enoyl-CoA + H2O -> (24R,25R)3alpha,7alpha,12alpha,24-tetrahydroxy-5beta-cholestanoyl-CoA in the peroxisome. HMR_1642 (EC 4.2.1.107), encoded by acaa1 and ehhadh and hsd17b4. PMID 8902629.
- (24R,25R)3alpha,7alpha,12alpha,24-tetrahydroxy-5beta-cholestanoyl-CoA + NAD+ -> 3alpha,7alpha,12alpha-trihydroxy-5beta-24-oxocholestanoyl-CoA + H+ + NADH in the peroxisome. HMR_1646 (EC 1.1.1.35, 1.1.1.211), encoded by acaa1 and ehhadh and hsd17b4. PMID 11330072.
- 3alpha,7alpha,12alpha-trihydroxy-5beta-24-oxocholestanoyl-CoA + CoA -> choloyl-CoA + propanoyl-CoA in the peroxisome. HMR_1652 (EC 2.3.1.176, 2.3.1.16), encoded by scp2b or acaa1 or myo5b. PMID 1121274, 11356164, 6378901.
- choloyl-CoA + H2O -> cholate + CoA + H+ in the peroxisome. HMR_1663 (EC 3.1.2.27), encoded by acot8. PMID 11454857, 10944470, 10817395, 11673457.
- 3alpha,7alpha,12alpha-trihydroxy-5beta-cholest-24-enoyl-CoA + H+ + NADPH + O2 -> 3alpha,7alpha,12alpha-trihydroxy-5beta-24-oxocholestanoyl-CoA + H2O + NADP+ in the peroxisome. Hydroxysteroid (17-Beta) Dehydrogenase 4 (EC 3.10.1.1), encoded by hsd17b4.
- 25(S)THCA-CoA + O2 -> 3alpha,7alpha,12alpha-trihydroxy-5beta-cholest-24-enoyl-CoA + H2O2 in the peroxisome. HMR_1639 (EC 1.3.3.6, 1.17.99.-), encoded by acox1 or acox3. PMID 11356170, 8943006.
- 25(R)THCA-CoA -> 25(S)THCA-CoA in the mitochondria. Alpha-Methylacyl Coenzyme A Racemase (EC 5.1.99.4), encoded by amacr. PMID 11864182, 11060344, 10709654.
- 25(S)THCA-CoA + O2 -> 3alpha,7alpha,12alpha-trihydroxy-5beta-cholest-24-enoyl-CoA + H2O2 in the mitochondria. Acyl Coenzyme A Oxidase (EC 1.3.3.6, 1.17.99.-), encoded by acox1 or acox3. PMID 10709654.
- 3alpha,7alpha,12alpha-trihydroxy-5beta-24-oxocholestanoyl-CoA + CoA -> choloyl-CoA + propanoyl-CoA in the mitochondria. Propanoyl Coenzyme A C-Acyltransferase (EC 2.3.1.176, 2.3.1.16), encoded by scp2b or acaa1 or myo5b. PMID 1121274, 11356164, 6378901.
- choloyl-CoA + H2O -> cholate + CoA + H+ in the mitochondria. HMR_1662 (EC 3.1.2.27), encoded by acot8. PMID 11454857, 10944470, 10817395, 11673457.
- H2O + propanoyl-CoA -> CoA + H+ + propanoate in the mitochondria. HMR_3799 (EC 3.1.2.2), encoded by acot7 or LOC103396791 or LOC103396792. PMID 11013297.
- CoA + O2 + 25(R)DHCA-CoA <-> H2O + propanoyl-CoA + chenodeoxycholoyl-CoA in the mitochondria. Propionyl Coenzyme A C2-Trimethyltridecanoyltransferase (EC 2.3.1.154), encoded by scp2b. PMID 10706581.
- H2O + chenodeoxycholoyl-CoA <-> CoA + H+ + Chenodeoxycholate in the mitochondria. Palmitoyl Coenzyme A Hydrolase (EC 3.1.2.2), encoded by acot7 or LOC103396791 or LOC103396792. PMID 10817395, 10944470, 11454857, 11673457.
- ATP [cytosol] + choloyl-CoA [cytosol] + H2O [cytosol] -> ADP [cytosol] + choloyl-CoA [peroxisome] + H+ [cytosol] + Pi [cytosol]. HMR_1659, encoded by LOC103384528 or LOC103384549 or ssr4 or idh3g or l1cama or LOC103386284 or LOC103385211 or srpk3 or plxnb3 or abcd1 or slc6a8 or ENSCSEG00000017993 or bcap31 or LOC103385381. PMID 18619829.
- choloyl-CoA + H2O -> cholate + CoA + H+ in the cytosol. HMR_1660 (EC 3.1.2.27), encoded by acot8. PMID 10884298.
- cholate + H2O + NADP+ -> 3alpha,12alpha-dihydroxy-5beta-cholanate + H+ + NADPH + O2 in the cytosol. HMR_1830 (EC 1.14.13.17), encoded by cyp7a1. PMID 12393855, 11344576.
- 3alpha,12alpha-dihydroxy-5beta-cholanate + glycine + H+ <-> glycodeoxycholate + H2O in the cytosol. Glycodeoxycholate Amidohydrolase (EC 3.5.1.24), no gene assigned.
- glycodeoxycholate + PAPS -> H+ + PAP + Glycodeoxycholic acid 3-sulfate in the cytosol. Glycodeoxycholic acid sulfotransferase (EC 2.8.2.14), encoded by LOC103382275 or sult2st3 or LOC103385521. PMID 16949895, 19131563, 25210150.
- PAPS + taurolithocholate <-> H+ + PAP + sulfotaurolithocholate in the cytosol. HMR_1843 (EC 2.8.2.14), encoded by LOC103382275 or sult2st3 or LOC103385521.
- 3alpha,12alpha-dihydroxy-5beta-cholanate + H+ + NADPH + O2 -> 2 H2O + NADP+ + 3-dehydro-Deoxycholate in the cytosol. 3-dehydro-deoxycholic acid formation (EC 1.14.13.97), encoded by ENSCSEG00000002174 or LOC103383478 or LOC103387006 or LOC103387007. PMID 15708356, 17263554.
- 3alpha,12alpha-dihydroxy-5beta-cholanate + UDP-glucuronate -> UDP + Deoxycholic acid-24glucuronide, CDA-24G in the cytosol. UDP-Glucuronosyltransferase (UGT) cytosolic (deoxycholic acid) (EC 2.4.1.17), encoded by ENSCSEG00000002606 or ENSCSEG00000002611 or ENSCSEG00000006720 or ENSCSEG00000006722 or LOC103399374 or LOC103379000 or LOC103397977 or LOC103385178 or LOC103379404 or LOC103380456 or ENSCSEG00000013291 or ugt5g1 or ENSCSEG00000014073 or LOC103397605 or LOC103397604 or LOC103397603 or ENSCSEG00000019213 or LOC103395488. PMID 23756265, 21995321.
- 3alpha,12alpha-dihydroxy-5beta-cholanate + UDP-glucuronate -> UDP + Deoxycholic acid-3glucuronide, CDA-3G in the cytosol. UDP-Glucuronosyltransferase (UGT) cytosolic (deoxycholic acid) (EC 2.4.1.17), encoded by ENSCSEG00000002606 or ENSCSEG00000002611 or ENSCSEG00000006720 or ENSCSEG00000006722 or LOC103399374 or LOC103379000 or LOC103397977 or LOC103385178 or LOC103379404 or LOC103380456 or ENSCSEG00000013291 or ugt5g1 or ENSCSEG00000014073 or LOC103397605 or LOC103397604 or LOC103397603 or ENSCSEG00000019213 or LOC103395488. PMID 23756265, 21995321.
- 3alpha,12alpha-dihydroxy-5beta-cholanate + PAPS -> H+ + PAP + Deoxycholic acid 3-sulfate in the cytosol. Deoxycholic acid sulfotransferase (EC 2.8.2.14), encoded by LOC103382275 or sult2st3 or LOC103385521. PMID 16949895, 19131563, 25210150.
- cholate + H+ + NADPH + O2 -> 2 H2O + NADP+ + 3-Dehydrocholic acid; 3oxo-7alpha,12alpha-Dihydroxy-5beta-cholan-24-oic acid in the cytosol. 3-dehydrocholic acid formation (EC 1.14.13.97), encoded by ENSCSEG00000002174 or LOC103383478 or LOC103387006 or LOC103387007. PMID 15708356, 17263554.
- cholate + UDP-glucuronate -> UDP + Cholic acid-24glucuronide, CA-24G in the cytosol. UDP-Glucuronosyltransferase (UGT) cytosolic (cholic acid) (EC 2.4.1.17), encoded by ENSCSEG00000006720 or ENSCSEG00000006722 or LOC103379000 or LOC103397977 or LOC103385178 or LOC103379404 or LOC103380456 or ENSCSEG00000013291 or ugt5g1 or ENSCSEG00000014073 or LOC103397605 or LOC103397604 or LOC103397603 or ENSCSEG00000019213 or LOC103395488. PMID 10529008, 8244999, 21995321, 23756265.
- cholate + PAPS -> H+ + PAP + Cholic acid 3-sulfate in the cytosol. Cholic acid sulfotransferase (EC 2.8.2.14), encoded by LOC103382275 or sult2st3 or LOC103385521. PMID 16949895, 19131563, 25210150.
- 5beta-cholestane-3alpha,7alpha-diol + H+ + NADPH + O2 -> 5beta-cholestane-3alpha,7alpha,26-triol + H2O + NADP+ in the mitochondria. HMR_1682 (EC 1.14.13.15), encoded by LOC103380768. PMID 1708392, 2019602, 9660774.
- 5beta-cholestane-3alpha,7alpha,26-triol + NADP+ -> 3alpha,7alpha-dihydroxy-5beta-cholestan-26-al + H+ + NADPH in the mitochondria. Cholestanetriol 26-Monooxygenase (EC 1.14.13.15), encoded by LOC103380768. PMID 1708392, 9660774.
- 3alpha,7alpha-dihydroxy-5beta-cholestan-26-al + NADPH + O2 -> 3alpha,7alpha-dihydroxy-5beta-cholestanate + H2O + NADP+ in the mitochondria. HMR_1693 (EC 1.14.13.15), encoded by LOC103380768. PMID 1708392, 9660774.
- 3alpha,7alpha-dihydroxy-5beta-cholestan-26-al + H2O + NADP+ <-> 3alpha,7alpha-dihydroxy-5beta-cholestanate + 2 H+ + NADPH in the mitochondria. RE1807 (EC 1.14.13.67), encoded by LOC103380768. PMID 9660774.
- 5beta-cholestane-3alpha,7alpha,26-triol + NAD+ <-> 3alpha,7alpha-dihydroxy-5beta-cholestan-26-al + H+ + NADH in the mitochondria. RE1804M (EC 1.5.3.11), encoded by LOC103380768. PMID 9660774.
- 5beta-cholestane-3alpha,7alpha,26-triol + H+ + NADPH + O2 -> 3alpha,7alpha-dihydroxy-5beta-cholestan-26-al + 2 H2O + NADP+ in the mitochondria. 5-Beta-Cytochrome P450, Family 27, Subfamily A, Polypeptide 1 (EC 1.14.13.15), encoded by LOC103380768.
- 5beta-cholestane-3alpha,7alpha-diol + H+ + NADPH + O2 -> 5beta-cholestane-3alpha,7alpha,27-triol + H2O + NADP+ in the mitochondria. HMR_1687 (EC 1.14.15.15), encoded by LOC103380768. PMID 11454857.
- 5beta-cholestane-3alpha,7alpha,27-triol + NAD+ -> 3alpha,7alpha-dihydroxy-5beta-cholestan-27-al + H+ + NADH in the mitochondria. HMR_1689 (EC 1.14.15.15), encoded by LOC103380768. PMID 9660774.
- 3alpha,7alpha-dihydroxy-5beta-cholestan-27-al + H2O + NADP+ -> 3alpha,7alpha-dihydroxy-5beta-cholestanate + 2 H+ + NADPH in the mitochondria. HMR_1691 (EC 1.14.13.15), encoded by LOC103380768. PMID 9660774.
- 25(R)DHCA-CoA <-> 25(S)DHCA-CoA in the peroxisome. HMR_1703 (EC 5.1.99.4), encoded by amacr. PMID 7649182, 11060344, 10655068.
- cholesterol + H+ + NADPH + O2 -> 24-hydroxycholesterol + H2O + NADP+ in the cytosol. Cholesterol 24-Hydroxylase (EC 1.14.13.98), encoded by LOC103380705. PMID 14640697, 10377398.
- cholest-5-ene-3beta,7alpha,24(S)-triol + NAD+ -> 4-cholesten-7alpha,24(S)-diol-3-one + H+ + NADH in the cytosol. Cholest-5-Ene-3Beta, 7Alpha-Diol 3Beta-Dehydrogenase (EC 1.1.1.181), encoded by hsd3b7. PMID 12679481, 11067870.
- 4-cholesten-7alpha,24(S)-diol-3-one + H+ + NADPH + O2 -> 4-cholesten-7alpha,12alpha,24(S)-triol-3-one + H2O + NADP+ in the cytosol. 7Alpha-Hydroxycholest-4-En-3-One 12Alpha-Hydroxylase (EC 1.14.13.95), encoded by LOC103396384. PMID 10051404.
- 4-cholesten-7alpha,12alpha,24(S)-triol-3-one + H+ + NADPH -> 5beta-cholestan-7alpha,12alpha,24(S)-triol-3-one + NADP+ in the cytosol. Delta4-3-Oxosteroid 5Beta-Reductase (EC 1.3.1.3), encoded by slc6a13. PMID 7508385.
- 5beta-cholestan-7alpha,12alpha,24(S)-triol-3-one + H+ + NADPH -> 5beta-cholestan-3alpha,7alpha,12alpha,24(S)-tetrol + NADP+ in the cytosol. 3Alpha-Hydroxysteroid 3-Dehydrogenase (Si-Specific) (EC 1.1.1.50), encoded by LOC103379744 or akr1a1a or LOC103396032 or LOC103396033 or LOC103384179. PMID 11158055.
- 4-cholesten-7alpha,24(S)-diol-3-one + H+ + NADPH -> 5beta-cholestan-7alpha,24(S)-diol-3-one + NADP+ in the cytosol. Delta4-3-Oxosteroid 5Beta-Reductase (EC 1.3.1.3), encoded by slc6a13. PMID 7508385.
- 5beta-cholestan-7alpha,24(S)-diol-3-one + H+ + NADPH -> 5beta-cholestan-3alpha,7alpha,24(S)-triol + NADP+ in the cytosol. 3Alpha-Hydroxysteroid 3-Dehydrogenase (Si-Specific) (EC 1.1.1.50), encoded by LOC103379744 or akr1a1a or LOC103396032 or LOC103396033 or LOC103384179. PMID 11158055.
- 5beta-cholestan-3alpha,7alpha,12alpha,24(S)-tetrol + H+ + NADPH + O2 -> 5beta-cholestan-3alpha,7alpha,12alpha,24(S),27-pentol + H2O + NADP+ in the mitochondria. Cholestanetriol 26-Monooxygenase (EC 1.14.13.15), encoded by LOC103380768. PMID 1708392, 2019602, 9660774.
- 5beta-cholestan-3alpha,7alpha,12alpha,24(S),27-pentol + H+ + NADPH + O2 -> 3alpha,7alpha,12alpha,24(S)-tetrahydroxy-5beta-cholestan-27-al + 2 H2O + NADP+ in the mitochondria. Cholestanetriol 26-Monooxygenase (EC 1.14.13.15), encoded by LOC103380768. PMID 1708392, 9660774.
- 3alpha,7alpha,12alpha,24(S)-tetrahydroxy-5beta-cholestan-27-al + NADPH + O2 -> H2O + NADP+ + tetraHCA in the mitochondria. Cholestanetriol 26-Monooxygenase (EC 1.14.13.15), encoded by LOC103380768. PMID 1708392, 9660774.
- 5beta-cholestan-3alpha,7alpha,24(S)-triol + H+ + NADPH + O2 -> 5beta-cholestan-3alpha,7alpha,24(S),27-tetrol + H2O + NADP+ in the mitochondria. Cholestanetriol 26-Monooxygenase (EC 1.14.13.15), encoded by LOC103380768. PMID 1708392, 2019602, 9660774.
- 5beta-cholestan-3alpha,7alpha,24(S),27-tetrol + H+ + NADPH + O2 -> 3alpha,7alpha,24(S)-trihydroxy-5beta-cholestan-27-al + 2 H2O + NADP+ in the mitochondria. Cholestanetriol 26-Monooxygenase (EC 1.14.13.15), encoded by LOC103380768. PMID 1708392, 9660774.
- 3alpha,7alpha,24(S)-trihydroxy-5beta-cholestan-27-al + NADPH + O2 -> 3,7,24THCA + H2O + NADP+ in the mitochondria. Cholestanetriol 26-Monooxygenase (EC 1.14.13.15), encoded by LOC103380768. PMID 1708392, 9660774.
- 25(R)TetraHCA-CoA -> (24R,25R)3alpha,7alpha,12alpha,24-tetrahydroxy-5beta-cholestanoyl-CoA in the peroxisome. Alpha-Methylacyl Coenzyme A Racemase (EC 5.1.99.4), encoded by amacr. PMID 7649182, 11060344, 10655068.
- 3,7,24THCA-CoA -> (24R,25R)3alpha,7alpha,24-trihydroxy-5beta-cholestanoyl-CoA in the peroxisome. Alpha-Methylacyl Coenzyme A Racemase (EC 5.1.99.4), encoded by amacr. PMID 7649182, 11060344, 10655068.
- (24R,25R)3alpha,7alpha,24-trihydroxy-5beta-cholestanoyl-CoA + NAD+ -> 3alpha,7alpha-dihydroxy-24-oxo-5beta-cholestanoyl coa + H+ + NADH in the peroxisome. HMR_1708 (EC 4.2.1.107), encoded by acaa1 and ehhadh and hsd17b4. PMID 8902629.
- 3alpha,7alpha-dihydroxy-24-oxo-5beta-cholestanoyl coa + CoA -> chenodeoxycholoyl-CoA + propanoyl-CoA in the peroxisome. HMR_1710 (EC 2.3.1.176, 2.3.1.154), encoded by scp2b or acaa1 or myo5b. PMID 1703300, 10706581.
- chenodeoxycholoyl-CoA + H2O -> chenodiol + CoA + H+ in the peroxisome. HMR_1716 (EC 3.1.2.2), encoded by acot7 or LOC103396791 or LOC103396792. PMID 11673457, 11454857, 10944470, 10817395.
- (24R,25R)3alpha,7alpha,24-trihydroxy-5beta-cholestanoyl-CoA + 2 H+ + 2 NADPH + O2 -> 3alpha,7alpha-dihydroxy-5beta-cholest-24-enoyl-CoA + 3 H2O + 2 NADP+ in the peroxisome. Hydroxysteroid (17-Beta) Dehydrogenase 4, encoded by hsd17b4.
- 3alpha,7alpha-dihydroxy-5beta-cholest-24-enoyl-CoA + H2O -> (24R,25R)3alpha,7alpha,24-trihydroxy-5beta-cholestanoyl-CoA in the peroxisome. 3Alpha, 7Alpha, 12Alpha-Trihydroxy-5Beta-Cholest-24-Enoyl Coenzyme A Hydratase (EC 4.2.1.107), encoded by acaa1 and ehhadh and hsd17b4. PMID 8902629.
- 7 3alpha,7alpha-dihydroxy-5beta-cholest-24-enoyl-CoA + 3 CO2 + 8 CoA + 2 H2O -> 8 propanoyl-CoA + 7 Chenodeoxyglycocholoyl Coenzyme A in the peroxisome. Peroxisomal Thiolase 2 (EC 2.7.7.4), encoded by scp2b. PMID 1703300.
- cholesterol + H+ + NADPH + O2 -> 27-hydroxycholesterol + H2O + NADP+ in the mitochondria. Cholestanetriol 26-Monooxygenase (EC 1.14.13.15), encoded by LOC103380768. PMID 1708392.
- 27-hydroxycholesterol + H+ + NADPH + O2 -> cholest-5-ene-3beta,7alpha,27-triol + H2O + NADP+ in the cytosol. 25/26-Hydroxycholesterol 7Alpha-Hydroxylase (EC 1.14.13.100), encoded by cyp7b1. PMID 10588945.
- cholest-5-ene-3beta,7alpha,27-triol + NAD+ -> 4-cholesten-7alpha,27-diol-3-one + H+ + NADH in the cytosol. Cholest-5-Ene-3Beta, 7Alpha-Diol 3Beta-Dehydrogenase (EC 1.1.1.181), encoded by hsd3b7. PMID 12679481, 11067870.
- 4-cholesten-7alpha,27-diol-3-one + H+ + NADPH + O2 -> 4-cholesten-7alpha,12alpha,27-triol-3-one + H2O + NADP+ in the cytosol. 7Alpha-Hydroxycholest-4-En-3-One 12Alpha-Hydroxylase (EC 1.14.13.95), encoded by LOC103396384. PMID 10051404.
- 4-cholesten-7alpha,12alpha,27-triol-3-one + H+ + NADPH -> 5beta-cholestan-7alpha,12alpha,27-triol-3-one + NADP+ in the cytosol. Delta4-3-Oxosteroid 5Beta-Reductase (EC 1.3.1.3), encoded by slc6a13. PMID 7508385.
- 5beta-cholestan-7alpha,12alpha,27-triol-3-one + H+ + NADPH -> 5beta-cholestane-3alpha,7alpha,12alpha,26-tetrol + NADP+ in the cytosol. 3Alpha-Hydroxysteroid 3-Dehydrogenase (Si-Specific) (EC 1.1.1.50), encoded by LOC103379744 or akr1a1a or LOC103396032 or LOC103396033 or LOC103384179. PMID 11158055.
- 4-cholesten-7alpha,27-diol-3-one + H+ + NADPH -> 5beta-cholestan-7alpha,27-diol-3-one + NADP+ in the cytosol. Delta4-3-Oxosteroid 5Beta-Reductase (EC 1.3.1.3), encoded by slc6a13. PMID 7508385.
- 5beta-cholestan-7alpha,27-diol-3-one + H+ + NADPH -> 5beta-cholestane-3alpha,7alpha,26-triol + NADP+ in the cytosol. 3Alpha-Hydroxysteroid 3-Dehydrogenase (Si-Specific) (EC 1.1.1.50), encoded by LOC103379744 or akr1a1a or LOC103396032 or LOC103396033 or LOC103384179. PMID 11158055.
- 3alpha,7alpha-dihydroxy-5beta-cholestan-26-al + H+ + NADH <-> 5beta-cholestane-3alpha,7alpha,26-triol + NAD+ in the cytosol. HMR_1684 (EC 1.1.1.1), encoded by LOC103379262 or LOC103390640 or adhfe1. PMID 5487878, 6338006, 6379302.
- cholest-5-ene-3beta,7alpha,27-triol + H+ + 2 NADPH + 2 O2 -> 3 H2O + 2 NADP+ + 3beta,7alpha-dihydroxy-5-cholestenoate in the cytosol. RE2632 (EC 2.1.1.13), no gene assigned. PMID 9660774.
- NADP+ + 3beta,7alpha-dihydroxy-5-cholestenoate <-> H+ + NADPH + 7alpha-hydroxy-3-oxo-4-cholestenoic acid in the cytosol. RE1829, no gene assigned. PMID 9660774.
- cholesterol + H+ + NADPH + O2 -> 25-hydroxycholesterol + H2O + NADP+ in the endoplasmic reticulum. HMR_1776 (EC 1.14.99.38), encoded by ch25h. PMID 9852097.
- 25-hydroxycholesterol + H+ + NADPH + O2 -> cholest-5-ene-3beta,7alpha,25-triol + H2O + NADP+ in the endoplasmic reticulum. HMR_1777 (EC 1.14.13.100), encoded by cyp7b1. PMID 10588945.
- 7alpha,25-dihydroxy-4-cholesten-3-one + H+ + NADH <-> cholest-5-ene-3beta,7alpha,25-triol + NAD+ in the endoplasmic reticulum. HMR_1778, encoded by hsd3b7.
- cholesterol + H+ + NADPH + O2 -> 20-hydroxycholesterol + H2O + NADP+ in the endoplasmic reticulum. Cholesterol 25-Hydroxylase (EC 1.14.99.38), encoded by ch25h. PMID 9852097.
- 20-hydroxycholesterol + NAD+ -> 7alpha-hydroxycholest-4-en-3-one + H+ + NADH in the endoplasmic reticulum. 3Beta-Hydroxy-Delta5-Steroid Dehydrogenase (EC 1.1.1.145, 5.3.3.1), encoded by tdh2. PMID 11067870, 11454857, 10599696, 1401999.
- cholesterol + H+ + NADPH + O2 -> 26-hydroxycholesterol + H2O + NADP+ in the mitochondria. HMR_1784 (EC 1.14.99.38), encoded by ch25h. PMID 9852097.
- 26-hydroxycholesterol + NADP+ <-> 3beta-hydroxy-5-cholestenal + H+ + NADPH in the mitochondria. HMR_1790 (EC 1.14.13.15), encoded by LOC103380768. PMID 9660774.
- 3beta-hydroxy-5-cholestenal + H2O + NADP+ <-> 3beta-hydroxy-5-cholestene-27-oate + 2 H+ + NADPH in the mitochondria. HMR_1792 (EC 1.14.13.15), encoded by LOC103380768. PMID 9660774.
- 3beta-hydroxy-5-cholestene-27-oate + H+ + NADPH + O2 -> 3beta,7alpha-dihydroxy-5-cholestenoate + H2O + NADP+ in the mitochondria. HMR_1794 (EC 1.14.13.15), encoded by LOC103380768. PMID 9660774.
- 3beta,7alpha-dihydroxy-5-cholestenoate + NADP+ -> 7alpha-hydroxy-3-oxo-4-cholestenoic acid + H+ + NADPH in the mitochondria. HMR_1796 (EC 1.14.13.15), encoded by LOC103380768. PMID 9660774.
- 26-hydroxycholesterol + H+ + NADPH + O2 -> cholest-5-ene-3beta,7alpha,27-triol + H2O + NADP+ in the mitochondria. HMR_1798 (EC 1.14.13.-), encoded by LOC103380768. PMID 11181760, 11067870, 11454857.
- cholest-5-ene-3beta,7alpha,27-triol + H+ + 2 NADPH + 2 O2 -> 3beta,7alpha-dihydroxy-5-cholestenoate + 3 H2O + 2 NADP+ in the mitochondria. HMR_1800 (EC 1.14.13.15), encoded by LOC103380768. PMID 9660774.
- 26-hydroxycholesterol + NAD+ <-> H+ + NADH + 7alpha-hydroxycholest-4-en-3-one in the mitochondria. RE2814 (EC 3.5.1.14), no gene assigned.
- NAD+ + 20-hydroxycholesterol <-> H+ + NADH + 7alpha-hydroxycholest-4-en-3-one in the mitochondria. Steroid Delta-Isomerase (EC 5.3.3.1), encoded by tdh2. PMID 10599696, 11067870, 11454857, 1401999.
- 5beta-cholestane-3alpha,7alpha-diol + 2 NADP+ <-> 2 H+ + 2 NADPH + 7alpha-hydroxycholest-4-en-3-one in the mitochondria. 3Alpha-Hydroxysteroid 3-Dehydrogenase (Si-Specific) (EC 1.1.1.50), no gene assigned. PMID 11454857.
- cholesterol + H+ + NADPH + O2 -> 26-hydroxycholesterol + H2O + NADP+ in the endoplasmic reticulum. Cholesterol 25-Hydroxylase (EC 1.14.99.38), encoded by ch25h. PMID 9852097.
- 26-hydroxycholesterol + NAD+ -> 7alpha-hydroxycholest-4-en-3-one + H+ + NADH in the endoplasmic reticulum. HMR_1787, no gene assigned.
- 26-hydroxycholesterol + H+ + NADPH + O2 -> H2O + NADP+ + cholest-5-ene-3beta,7alpha,27-triol in the endoplasmic reticulum. Oxysterol 7Alpha-Hydroxylase (EC 1.14.13.17), encoded by cyp7b1.